KBase model GCF_000010325.1: Reactions with no subsystem (part 2 of 2)
Organism: Nitratiruptor sp. SB155-2
195 reactions and 158 genes.

reaction | equation | compartment | EC | gene rule | PMID
15-methyl-3-hydroxy-hexa-decanoyl-ACP hydro-lyase | 15-methyl-3-hydroxy-hexa-decanoyl-ACP → H2O + 15-methyl-trans-hexa-dec-2-enoyl-ACP | cytosol | 4.2.1.0 | - | -
15-methyl-trans-hexa-dec-2-enoyl-ACP:NAD+ oxidoreductase (A-specific) | NADH + H+ + 15-methyl-trans-hexa-dec-2-enoyl-ACP → NAD + 15-methyl-hexa-decanoyl-ACP | cytosol | 1.3.1.0 | NIS_RS07950 | -
4-methyl-3-oxo-pentanoyl-ACP:NADP+ oxidoreductase | NADPH + H+ + 4-methyl-3-oxo-pentanoyl-ACP ⇌ NADP + 4-methyl-3-hydroxy-pentanoyl-ACP | cytosol | 1.1.1.0 | NIS_RS03830 and NIS_RS01715 | -
4-methyl-3-oxo-hexanoyl-ACP:NADP+ oxidoreductase | NADPH + H+ + 4-methyl-3-oxo-hexanoyl-ACP ⇌ NADP + 4-methyl-3-hydroxy-hexanoyl-ACP | cytosol | 1.1.1.0 | NIS_RS03830 and NIS_RS01715 | -
4-methyl-3-hydroxy-hexanoyl-ACP hydro-lyase | 4-methyl-3-hydroxy-hexanoyl-ACP → H2O + 4-methyl-trans-hex-2-enoyl-ACP | cytosol | 4.2.1.0 | - | -
4-methyl-trans-hex-2-enoyl-ACP:NAD+ oxidoreductase (A-specific) | NADH + H+ + 4-methyl-trans-hex-2-enoyl-ACP → NAD + 4-methyl-hexanoyl-ACP | cytosol | 1.3.1.0 | NIS_RS07950 | -
4-methyl-hexanoyl-ACP:malonyl-[acyl-carrier-protein] C-acyltransferase (decarboxylating) | Malonyl-acyl-carrierprotein- + 4-methyl-hexanoyl-ACP → CO2 + ACP + 6-methyl-3-oxo-octanoyl-ACP | cytosol | 2.3.1.0 | NIS_RS02145 and NIS_RS01725 | -
6-methyl-3-oxo-octanoyl-ACP:NADP+ oxidoreductase | NADPH + H+ + 6-methyl-3-oxo-octanoyl-ACP ⇌ NADP + 6-methyl-3-hydroxy-octanoyl-ACP | cytosol | 1.1.1.0 | NIS_RS03830 and NIS_RS01715 | -
6-methyl-3-hydroxy-octanoyl-ACP hydro-lyase | 6-methyl-3-hydroxy-octanoyl-ACP → H2O + 6-methyl-trans-oct-2-enoyl-ACP | cytosol | 4.2.1.0 | - | -
6-methyl-trans-oct-2-enoyl-ACP:NAD+ oxidoreductase (A-specific) | NADH + H+ + 6-methyl-trans-oct-2-enoyl-ACP → NAD + 6-methyl-octanoyl-ACP | cytosol | 1.3.1.0 | NIS_RS07950 | -
6-methyl-octanoyl-ACP:malonyl-[acyl-carrier-protein] C-acyltransferase (decarboxylating) | Malonyl-acyl-carrierprotein- + 6-methyl-octanoyl-ACP → CO2 + ACP + 8-methyl-3-oxo-decanoyl-ACP | cytosol | 2.3.1.0 | NIS_RS02145 and NIS_RS01725 | -
8-methyl-3-oxo-decanoyl-ACP:NADP+ oxidoreductase | NADPH + H+ + 8-methyl-3-oxo-decanoyl-ACP ⇌ NADP + 8-methyl-3-hydroxy-decanoyl-ACP | cytosol | 1.1.1.0 | NIS_RS03830 and NIS_RS01715 | -
8-methyl-3-hydroxy-decanoyl-ACP hydro-lyase | 8-methyl-3-hydroxy-decanoyl-ACP → H2O + 8-methyl-trans-dec-2-enoyl-ACP | cytosol | 4.2.1.0 | - | -
8-methyl-trans-dec-2-enoyl-ACP:NAD+ oxidoreductase (A-specific) | NADH + H+ + 8-methyl-trans-dec-2-enoyl-ACP → NAD + 8-methyl-decanoyl-ACP | cytosol | 1.3.1.0 | NIS_RS07950 | -
8-methyl-decanoyl-ACP:malonyl-[acyl-carrier-protein] C-acyltransferase (decarboxylating) | Malonyl-acyl-carrierprotein- + 8-methyl-decanoyl-ACP → CO2 + ACP + 10-methyl-3-oxo-dodecanoyl-ACP | cytosol | 2.3.1.0 | NIS_RS02145 and NIS_RS01725 | -
10-methyl-3-oxo-dodecanoyl-ACP:NADP+ oxidoreductase | NADPH + H+ + 10-methyl-3-oxo-dodecanoyl-ACP ⇌ NADP + 10-methyl-3-hydroxy-dodecanoyl-ACP | cytosol | 1.1.1.0 | NIS_RS03830 and NIS_RS01715 | -
10-methyl-3-hydroxy-dodecanoyl-ACP hydro-lyase | 10-methyl-3-hydroxy-dodecanoyl-ACP → H2O + 10-methyl-trans-dodec-2-enoyl-ACP | cytosol | 4.2.1.0 | - | -
10-methyl-trans-dodec-2-enoyl-ACP:NAD+ oxidoreductase (A-specific) | NADH + H+ + 10-methyl-trans-dodec-2-enoyl-ACP → NAD + 10-methyl-dodecanoyl-ACP | cytosol | 1.3.1.0 | NIS_RS07950 | -
10-methyl-dodecanoyl-ACP:malonyl-[acyl-carrier-protein] C-acyltransferase (decarboxylating) | Malonyl-acyl-carrierprotein- + 10-methyl-dodecanoyl-ACP → CO2 + ACP + 12-methyl-3-oxo-tetra-decanoyl-ACP | cytosol | 2.3.1.0 | NIS_RS02145 and NIS_RS01725 | -
12-methyl-3-oxo-tetra-decanoyl-ACP:NADP+ oxidoreductase | NADPH + H+ + 12-methyl-3-oxo-tetra-decanoyl-ACP ⇌ NADP + 12-methyl-3-hydroxy-tetra-decanoyl-ACP | cytosol | 1.1.1.0 | NIS_RS03830 and NIS_RS01715 | -
12-methyl-3-hydroxy-tetra-decanoyl-ACP hydro-lyase | 12-methyl-3-hydroxy-tetra-decanoyl-ACP → H2O + 12-methyl-trans-tetra-dec-2-enoyl-ACP | cytosol | 4.2.1.0 | - | -
12-methyl-trans-tetra-dec-2-enoyl-ACP:NAD+ oxidoreductase (A-specific) | NADH + H+ + 12-methyl-trans-tetra-dec-2-enoyl-ACP → NAD + 12-methyl-tetra-decanoyl-ACP | cytosol | 1.3.1.0 | NIS_RS07950 | -
12-methyl-tetra-decanoyl-ACP:malonyl-[acyl-carrier-protein] C-acyltransferase (decarboxylating) | Malonyl-acyl-carrierprotein- + 12-methyl-tetra-decanoyl-ACP → CO2 + ACP + 14-methyl-3-oxo-hexa-decanoyl-ACP | cytosol | 2.3.1.0 | NIS_RS02145 and NIS_RS01725 | -
14-methyl-3-oxo-hexa-decanoyl-ACP:NADP+ oxidoreductase | NADPH + H+ + 14-methyl-3-oxo-hexa-decanoyl-ACP ⇌ NADP + 14-methyl-3-hydroxy-hexa-decanoyl-ACP | cytosol | 1.1.1.0 | NIS_RS03830 and NIS_RS01715 | -
14-methyl-3-hydroxy-hexa-decanoyl-ACP hydro-lyase | 14-methyl-3-hydroxy-hexa-decanoyl-ACP → H2O + 14-methyl-trans-hexa-dec-2-enoyl-ACP | cytosol | 4.2.1.0 | - | -
14-methyl-trans-hexa-dec-2-enoyl-ACP:NAD+ oxidoreductase (A-specific) | NADH + H+ + 14-methyl-trans-hexa-dec-2-enoyl-ACP → NAD + 14-methyl-hexa-decanoyl-ACP | cytosol | 1.3.1.0 | NIS_RS07950 | -
citrate hydroxymutase | Citrate ⇌ Isocitrate | cytosol | 4.2.1.3 | NIS_RS04515 | -
DNA replication | → DNA replication | cytosol | - | NIS_RS07785 and NIS_RS02555 and NIS_RS00015 and NIS_RS01830 and NIS_RS02695 and NIS_RS06245 and NIS_RS08780 and NIS_RS00010 and NIS_RS06080 and NIS_RS01165 and NIS_RS07110 and NIS_RS03720 and NIS_RS00005 | -
aminopeptidase | H2O + gly-asp-L ⇌ Glycine + L-Aspartate | cytosol | 3.4.13.18 | NIS_RS01325 or NIS_RS03860 or NIS_RS02335 or NIS_RS03080 | -
Gly-Phe aminopeptidase | H2O + Gly-Phe ⇌ Glycine + L-Phenylalanine | cytosol | 3.4.11.2 | NIS_RS01325 or NIS_RS03860 or NIS_RS02335 or NIS_RS03080 | -
aminopeptidase | H2O + L-alanylglycine ⇌ Glycine + L-Alanine | cytosol | 3.4.13.18 | NIS_RS01325 or NIS_RS03860 or NIS_RS02335 or NIS_RS03080 | -
Gly-Try aminopeptidase | H2O + Gly-Tyr ⇌ Glycine + L-Tyrosine | cytosol | 3.4.11.2 | NIS_RS01325 or NIS_RS03860 or NIS_RS02335 or NIS_RS03080 | -
aminopeptidase | H2O + Gly-Gln ⇌ Glycine + L-Glutamine | cytosol | 3.4.13.18 | NIS_RS01325 or NIS_RS03860 or NIS_RS02335 or NIS_RS03080 | -
Gly-Cys aminopeptidase | H2O + Gly-Cys ⇌ Glycine + L-Cysteine | cytosol | 3.4.11.2 | NIS_RS01325 or NIS_RS03860 or NIS_RS02335 or NIS_RS03080 | -
methionyl aminopeptidase | H2O + gly-glu-L ⇌ L-Glutamate + Glycine | cytosol | - | NIS_RS01325 or NIS_RS03860 or NIS_RS02335 or NIS_RS03080 | -
10-Formyltetrahydrofolate:L-glutamate ligase (ADP-forming) | ATP + L-Glutamate + 10-Formyltetrahydrofolate → ADP + Phosphate + H+ + 10-Formyl-THF-L-glutamate | cytosol | 6.3.2.12, 6.3.2.17 | NIS_RS07810 | -
methionyl aminopeptidase | H2O + ala-L-glu-L ⇌ L-Glutamate + L-Alanine | cytosol | - | NIS_RS01325 or NIS_RS03860 or NIS_RS02335 or NIS_RS03080 | -
4-Hydroxy-L-glutamate:2-oxoglutarate aminotransferase | 2-Oxoglutarate + 4-Hydroxy-L-glutamate ⇌ L-Glutamate + 4-Hydroxy-2-oxoglutarate | cytosol | 2.6.1.23 | NIS_RS04440 and NIS_RS08275 | -
methionyl aminopeptidase | H2O + ala-L-Thr-L ⇌ L-Alanine + L-Threonine | cytosol | - | NIS_RS01325 or NIS_RS03860 or NIS_RS02335 or NIS_RS03080 | -
aminopeptidase | H2O + Ala-Gln ⇌ L-Alanine + L-Glutamine | cytosol | 3.4.13.18 | NIS_RS01325 or NIS_RS03860 or NIS_RS02335 or NIS_RS03080 | -
aminopeptidase | H2O + ala-L-asp-L ⇌ L-Alanine + L-Aspartate | cytosol | 3.4.13.18 | NIS_RS01325 or NIS_RS03860 or NIS_RS02335 or NIS_RS03080 | -
aminopeptidase | H2O + Ala-His ⇌ L-Alanine + L-Histidine | cytosol | 3.4.13.18 | NIS_RS01325 or NIS_RS03860 or NIS_RS02335 or NIS_RS03080 | -
methionyl aminopeptidase | H2O + H+ + met-L-ala-L ⇌ L-Alanine + L-Methionine | cytosol | - | NIS_RS01325 or NIS_RS03860 or NIS_RS02335 or NIS_RS03080 | -
aminopeptidase | H2O + Gly-Met ⇌ Glycine + L-Methionine | cytosol | 3.4.13.18 | NIS_RS01325 or NIS_RS03860 or NIS_RS02335 or NIS_RS03080 | -
Gly-Leu aminopeptidase | H2O + Gly-Leu ⇌ Glycine + L-Leucine | cytosol | 3.4.11.2 | NIS_RS01325 or NIS_RS03860 or NIS_RS02335 or NIS_RS03080 | -
methionyl aminopeptidase | H2O + gly-asn-L ⇌ Glycine + L-Asparagine | cytosol | - | NIS_RS01325 or NIS_RS03860 or NIS_RS02335 or NIS_RS03080 | -
Methyltransferase | S-Adenosyl-homocysteine + H+ + 5-Methyltetrahydropteroyltri-L-glutamate ⇌ S-Adenosyl-L-methionine + Tetrahydropteroyltri-L-glutamate | cytosol | 2.1.1.- | NIS_RS04810 | -
NAD kinase (dTTP) | NAD + TTP ⇌ NADP + H+ + dTDP | cytosol | 2.7.1.23 | NIS_RS04225 | -
methionyl aminopeptidase | H2O + gly-pro-L → Glycine + L-Proline | cytosol | - | NIS_RS01325 or NIS_RS03860 or NIS_RS02335 or NIS_RS03080 | -
FACOAL150(anteiso) | ATP + CoA + fa4 → PPi + AMP + fa4coa | cytosol | 6.2.1.3 | NIS_RS02960 | -
pyruvate ferredoxin oxidoreductase | CO2 + Acetyl-CoA + H+ + Reducedferredoxin ⇌ CoA + Pyruvate + Oxidizedferredoxin | cytosol | 1.2.7.1 | NIS_RS08545 or NIS_RS08530 or NIS_RS08540 or NIS_RS08535 | -
2-Acetolactate pyruvate-lyase (carboxylating) | TPP + ALCTT ⇌ Pyruvate + 2-Hydroxyethyl-ThPP | cytosol | 2.2.1.6 | NIS_RS04420 and NIS_RS04415 | -
(S)-2-Aceto-2-hydroxybutanoate pyruvate-lyase (carboxylating) | 2-Oxobutyrate + 2-Hydroxyethyl-ThPP ⇌ TPP + 2-Aceto-2-hydroxybutanoate | cytosol | 2.2.1.6 | NIS_RS04420 and NIS_RS04415 | -
NCAIR synthetase and NCAIR mutase | ATP + H2CO3 + AIR → ADP + Phosphate + H+ + 5'-Phosphoribosyl-4-carboxy-5-aminoimidazole | cytosol | - | NIS_RS08075 | -
14-methyl-trans-pentadec-2-enoyl-ACP:NAD+ oxidoreductase (A-specific) | NADH + H+ + 14-methyl-trans-pentadec-2-enoyl-ACP → NAD + 14-methyl-pentadecanoyl-ACP | cytosol | 1.3.1.0 | NIS_RS07950 | -
4-amino-5-hydroxymethyl-2-methylpyrimidine synthetase | H2O + AIR ⇌ 0.5 O2 + Phosphate + H+ + Glycolaldehyde + Toxopyrimidine | cytosol | - | NIS_RS03280 | -
Acetyl-CoA:carbon-dioxide ligase (ADP-forming) | Acetyl-CoA + Carboxybiotin-carboxyl-carrier protein → Malonyl-CoA + Holo-[carboxylase] | cytosol | 6.4.1.2 | NIS_RS01730 and NIS_RS06415 | -
10-methyl-trans-undec-2-enoyl-ACP:NAD+ oxidoreductase (A-specific) | NADH + H+ + 10-methyl-trans-undec-2-enoyl-ACP → NAD + 10-methyl-undecanoyl-ACP | cytosol | 1.3.1.0 | NIS_RS07950 | -
10-methyl-undecanoyl-ACP:malonyl-[acyl-carrier-protein] C-acyltransferase (decarboxylating) | Malonyl-acyl-carrierprotein- + 10-methyl-undecanoyl-ACP → CO2 + ACP + 12-methyl-3-oxo-tridecanoyl-ACP | cytosol | 2.3.1.0 | NIS_RS02145 and NIS_RS01725 | -
12-methyl-3-oxo-tridecanoyl-ACP:NADP+ oxidoreductase | NADPH + H+ + 12-methyl-3-oxo-tridecanoyl-ACP ⇌ NADP + 12-methyl-3-hydroxy-tridecanoyl-ACP | cytosol | 1.1.1.0 | NIS_RS03830 and NIS_RS01715 | -
6-methyl-trans-hept-2-enoyl-ACP:NAD+ oxidoreductase (A-specific) | NADH + H+ + 6-methyl-trans-hept-2-enoyl-ACP → NAD + 6-methyl-heptanoyl-ACP | cytosol | 1.3.1.0 | NIS_RS07950 | -
6-methyl-heptanoyl-ACP:malonyl-[acyl-carrier-protein] C-acyltransferase (decarboxylating) | Malonyl-acyl-carrierprotein- + 6-methyl-heptanoyl-ACP → CO2 + ACP + 8-methyl-3-oxo-nonanoyl-ACP | cytosol | 2.3.1.0 | NIS_RS02145 and NIS_RS01725 | -
8-methyl-3-oxo-nonanoyl-ACP:NADP+ oxidoreductase | NADPH + H+ + 8-methyl-3-oxo-nonanoyl-ACP ⇌ NADP + 8-methyl-3-hydroxy-nonanoyl-ACP | cytosol | 1.1.1.0 | NIS_RS03830 and NIS_RS01715 | -
guanylate kinase (GMP:dATP) | H+ + dATP + GMP ⇌ GDP + dADP | cytosol | - | NIS_RS07990 | -
RNA transcription | → RNA transcription | cytosol | - | NIS_RS04775 and NIS_RS03990 and NIS_RS08010 and NIS_RS07925 and NIS_RS03960 and NIS_RS01355 and NIS_RS01475 and NIS_RS01180 and NIS_RS01480 | -
Ferrocytochrome-c:oxygen oxidoreductase | O2 + 4 H+ + 4 Cytochrome c2+ ⇌ 2 H2O + 4 Cytochrome c3+ | cytosol | 1.7.2.1, 1.9.3.1 | NIS_RS08595 or NIS_RS08600 or NIS_RS08605 or NIS_RS08610 | -
aldehyde dehydrogenase (aminoacetaldehyde, NAD) | H2O + NAD + Aminoacetaldehyde → NADH + Glycine + 2 H+ | cytosol | - | NIS_RS08210 | -
aminopeptidase | H2O + Ala-Leu → L-Alanine + L-Leucine | cytosol | 3.4.13.18 | NIS_RS01325 or NIS_RS03860 or NIS_RS02335 or NIS_RS03080 | -
FACOAL170(anteiso) | ATP + CoA + fa12 → PPi + AMP + fa12coa | cytosol | 6.2.1.3 | NIS_RS02960 | -
Protein biosynthesis | → Protein biosynthesis | cytosol | - | NIS_RS04170 and NIS_RS01300 and NIS_RS01435 and NIS_RS01220 and NIS_RS01460 and NIS_RS06855 and NIS_RS01265 and NIS_RS04220 and NIS_RS00750 and NIS_RS06600 and NIS_RS07820 and NIS_RS07895 and NIS_RS05380 and NIS_RS01225 and NIS_RS04010 and NIS_RS04660 and NIS_RS08725 and NIS_RS01490 and NIS_RS06250 and NIS_RS00580 and NIS_RS01360 and NIS_RS08005 and NIS_RS00585 and NIS_RS08300 and NIS_RS00570 and NIS_RS01465 and NIS_RS06240 and NIS_RS07400 and NIS_RS06860 and NIS_RS01250 and NIS_RS01245 and NIS_RS08060 and NIS_RS01270 and NIS_RS07355 and NIS_RS01240 and NIS_RS08570 and NIS_RS08190 and NIS_RS05450 and NIS_RS08145 and NIS_RS01315 and NIS_RS01485 and NIS_RS08565 and NIS_RS01340 and NIS_RS07980 and NIS_RS01745 and NIS_RS01350 and NIS_RS03630 and NIS_RS04770 and NIS_RS04335 and NIS_RS01305 and NIS_RS06580 and NIS_RS03625 and NIS_RS01335 and NIS_RS08025 and NIS_RS01345 and NIS_RS01470 and NIS_RS06035 and NIS_RS01290 and NIS_RS01285 and NIS_RS01275 and NIS_RS01280 and NIS_RS06290 and NIS_RS00550 and NIS_RS01235 and NIS_RS06605 and NIS_RS01260 and NIS_RS02135 and NIS_RS01230 and NIS_RS04455 and NIS_RS01295 and NIS_RS06305 and NIS_RS01255 and NIS_RS05915 and NIS_RS01310 | -
2-Acetolactate methylmutase | ALCTT ⇌ 2-Oxo-3-hydroxyisovalerate | cytosol | 5.4.99.3 | NIS_RS06225 | -
3-Oxooctodecanoyl-ACP:malonyl-[acyl-carrier-protein] C-acyltransferase (decarboxylating) | hexadecanoyl-acp + Malonyl-acyl-carrierprotein- → CO2 + ACP + 3-Oxooctodecanoyl-ACP | cytosol | 2.3.1.0 | NIS_RS02145 and NIS_RS01725 | -
3-Hydroxyoctodecanoyl-ACP:NADP+ oxidoreductase | NADPH + H+ + 3-Oxooctodecanoyl-ACP ⇌ NADP + 3-Hydroxyoctodecanoyl-ACP | cytosol | 1.1.1.0 | NIS_RS03830 and NIS_RS01715 | -
rxn04132 | H2O + 5-Hydroxyisourate → CO2 + H+ + (R)-Allantoin | cytosol | - | - | -
D-mannose-6-phosphate aldose-ketose-isomerase | D-mannose-6-phosphate ⇌ D-fructose-6-phosphate | cytosol | 5.3.1.8 | NIS_RS07405 and NIS_RS01045 | -
D-glucose-6-phosphate aldose-ketose-isomerase | D-glucose-6-phosphate ⇌ D-fructose-6-phosphate | cytosol | 5.3.1.9 | NIS_RS05110 | -
FACOAL140(ISO) | ATP + CoA + fa1 → PPi + AMP + fa1coa | cytosol | 6.2.1.3 | NIS_RS02960 | -
4-methyl-trans-pent-2-enoyl-ACP:NAD+ oxidoreductase (A-specific) | NADH + H+ + 4-methyl-trans-pent-2-enoyl-ACP → NAD + 4-methyl-pentanoyl-ACP | cytosol | 1.3.1.0 | NIS_RS07950 | -
4-methyl-pentanoyl-ACP:malonyl-[acyl-carrier-protein] C-acyltransferase (decarboxylating) | Malonyl-acyl-carrierprotein- + 4-methyl-pentanoyl-ACP → CO2 + ACP + 6-methyl-3-oxo-heptanoyl-ACP | cytosol | 2.3.1.0 | NIS_RS02145 and NIS_RS01725 | -
6-methyl-3-oxo-heptanoyl-ACP:NADP+ oxidoreductase | NADPH + H+ + 6-methyl-3-oxo-heptanoyl-ACP ⇌ NADP + 6-methyl-3-hydroxy-heptanoyl-ACP | cytosol | 1.1.1.0 | NIS_RS03830 and NIS_RS01715 | -
12-methyl-trans-tridec-2-enoyl-ACP:NAD+ oxidoreductase (A-specific) | NADH + H+ + 12-methyl-trans-tridec-2-enoyl-ACP → NAD + 12-methyl-tridecanoyl-ACP | cytosol | 1.3.1.0 | NIS_RS07950 | -
12-methyl-tridecanoyl-ACP:malonyl-[acyl-carrier-protein] C-acyltransferase (decarboxylating) | Malonyl-acyl-carrierprotein- + 12-methyl-tridecanoyl-ACP → CO2 + ACP + 14-methyl-3-oxo-pentadecanoyl-ACP | cytosol | 2.3.1.0 | NIS_RS02145 and NIS_RS01725 | -
14-methyl-3-oxo-pentadecanoyl-ACP:NADP+ oxidoreductase | NADPH + H+ + 14-methyl-3-oxo-pentadecanoyl-ACP ⇌ NADP + 14-methyl-3-hydroxy-pentadecanoyl-ACP | cytosol | 1.1.1.0 | NIS_RS03830 and NIS_RS01715 | -
Glycerone phosphate phosphohydrolase (alkaline optimum) | H2O + Glycerone-phosphate → Phosphate + Glycerone | cytosol | 3.1.3.1, 3.1.3.2 | NIS_RS07460 and NIS_RS07465 and NIS_RS07445 | -
glycerol-3-phosphate: acyl-coa acyltransferase (16:0) | H+ + Glycerol-3-phosphate + Palmitoyl-CoA → CoA + 1-hexadecanoyl-sn-glycerol 3-phosphate | cytosol | 2.3.1.15 | NIS_RS02240 and NIS_RS02140 | -
palmitoyl-1-acylglycerol-3-phosphate O-acyltransferase | Palmitoyl-CoA + 1-hexadecanoyl-sn-glycerol 3-phosphate → CoA + 1,2-dihexadecanoyl-sn-glycerol 3-phosphate | cytosol | 2.3.1.51 | NIS_RS04730 | -
FACOAL170(ISO) | ATP + CoA + fa11 → PPi + AMP + fa11coa | cytosol | 6.2.1.3 | NIS_RS02960 | -
FACOAL150(ISO) | ATP + CoA + fa3 → PPi + AMP + fa3coa | cytosol | 6.2.1.3 | NIS_RS02960 | -
Dihydrolipoamide:NAD+ oxidoreductase | NAD + Dihydrolipoamide ⇌ NADH + H+ + Lipoamide | cytosol | 1.8.1.4 | NIS_RS05040 | -
8-methyl-trans-non-2-enoyl-ACP:NAD+ oxidoreductase (A-specific) | NADH + H+ + 8-methyl-trans-non-2-enoyl-ACP → NAD + 8-methyl-nonanoyl-ACP | cytosol | 1.3.1.0 | NIS_RS07950 | -
8-methyl-nonanoyl-ACP:malonyl-[acyl-carrier-protein] C-acyltransferase (decarboxylating) | Malonyl-acyl-carrierprotein- + 8-methyl-nonanoyl-ACP → CO2 + ACP + 10-methyl-3-oxo-undecanoyl-ACP | cytosol | 2.3.1.0 | NIS_RS02145 and NIS_RS01725 | -
10-methyl-3-oxo-undecanoyl-ACP:NADP+ oxidoreductase | NADPH + H+ + 10-methyl-3-oxo-undecanoyl-ACP ⇌ NADP + 10-methyl-3-hydroxy-undecanoyl-ACP | cytosol | 1.1.1.0 | NIS_RS03830 and NIS_RS01715 | -
1,4-alpha-glucan-branching enzyme | Phosphate + Glycogen ⇌ Glucose-1-phosphate + glycogen(n-1) | cytosol | - | NIS_RS05105 and NIS_RS05120 | -
rxn04133 | H2O + 5-Hydroxyisourate → CO2 + H+ + Allantoin | cytosol | - | - | -
Nitrogen:(NAD) oxidoreductase (N2O-forming) | NADH + H+ + Nitrous oxide → H2O + NAD + N2 | cytosol | 1.7.99.6 | NIS_RS09510 | -
Acetamide amidohydrolase | H2O + Acetamide → NH3 + Acetate | cytosol | 3.5.1.4 | NIS_RS00240 | -
protein-dithiol:NADP+ oxidoreductase | NADP + Protein dithiol ⇌ NADPH + H+ + Protein disulfide | cytosol | 1.8.1.8 | NIS_RS05990 | -
trans-Octodec-2-enoyl-ACP:NAD+ oxidoreductase (A-specific) | NADH + H+ + trans-Octodec-2-enoyl-ACP → NAD + Octodecanoyl-ACP | cytosol | 1.3.1.0 | NIS_RS07950 | -
S-Adenosyl-L-methionine hydrolase | H+ + 5-Methylthioadenosine + L-Homoserine → H2O + S-Adenosyl-L-methionine | cytosol | 3.3.1.2 | - | -
menaquinone biosynthesis protein-related | 2-Oxoglutarate + H+ + Isochorismate → CO2 + Pyruvate + SHCHC | cytosol | 2.5.1.64, 4.1.1.71, 4.1.3.- | - | -
2-octaprenyl-6-methoxyphenol hydroxylase | O2 + 2-Octaprenyl-6-methoxyphenol → H2O + 2-Octaprenyl-6-methoxy-1,4-benzoquinone | cytosol | - | - | -
2-octaprenylphenol hydroxylase | O2 + 2 2-Octaprenylphenol → 2 2-Octaprenyl-6-hydroxyphenol | cytosol | - | - | -
4-hydroxy-benzyl-alcohol dehydrogenase | NAD + 4-Hydroxy-benzylalcohol → NADH + H+ + p-Hydroxybenzaldehyde | cytosol | - | - | -
rxn12008 | Isopentenyldiphosphate + all-trans-Heptaprenyl diphosphate → PPi + H+ + Farnesylfarnesylgeraniol | cytosol | 2.5.1.- | - | -
Adenosine 3',5'-bisphosphate 3'-phosphohydrolase | H2O + Adenosine 3-5-bisphosphate → Phosphate + AMP | cytosol | 3.1.3.7 | - | -
stearoyl-cardiolipin synthase | 2 Phosphatidylglycerol dioctadecanoyl → Glycerol + Stearoylcardiolipin (B. subtilis) | cytosol | - | - | -
peptide-methionine:thioredoxin-disulfide S-oxidoreductase | H2O + trdox + Peptide-L-methionine ⇌ trdrd + Peptide-L-methionine (R)-S-oxide | cytosol | 1.8.4.12 | NIS_RS00270 | -
hydrogen peroxide reductase (thioredoxin) | H2O2 + trdrd → 2 H2O + trdox | cytosol | 1.11.1.- | NIS_RS08255 and NIS_RS06655 and NIS_RS00945 and NIS_RS00415 and NIS_RS06940 | -